# Cationic antimicrobial peptide (CAMP) resistance - Andreesenella formicacetica
KEGG pathway cfm01503
Organism: Andreesenella formicacetica (Prokaryotes > Bacteria > Clostridia > Andreesenella)
Genes are placed on KEGG's reference pathway by orthology. The organism may not use every step.
Class: Human Diseases > Drug resistance: antimicrobial

Genes
  BJL90_07895: hypothetical protein [K01448; EC 3.5.1.28]
  BJL90_03625: N-acetylmuramoyl-L-alanine amidase CwlD [K01448; EC 3.5.1.28]
  BJL90_08310: hypothetical protein [K01448; EC 3.5.1.28]
  BJL90_12965: hypothetical protein [K01448; EC 3.5.1.28]
  BJL90_14325: hypothetical protein [K01448; EC 3.5.1.28]
  BJL90_10840: hypothetical protein [K01448; EC 3.5.1.28]
  BJL90_02290: 2-alkenal reductase [K04771; EC 3.4.21.107]
